Riboflavin/FAD biosynthesis in Longitalea SCSIO 12813

Genome GCF_030845195.1 (Bacteroidota); 7 of 12 orthologous groups present.

- ribA, GTP cyclohydrolase II (COG0807; EC 3.5.4.25): RA156_RS04475 (WP_306643173.1, 370 aa), RA156_RS04585 (WP_306643212.1, 195 aa)
- RibD1, Diaminohydroxyphosphoribosylaminopyrimidine deaminase (COG0117; EC 3.5.4.26): RA156_RS06205 (WP_306643694.1, 338 aa)
- RibD2, 5-amino-6-(5-phosphoribosylamino)uracil reductase (COG1985; EC 1.1.1.193): RA156_RS06205 (WP_306643694.1, 338 aa)
- RibB, 3,4-dihydroxy-2-butanone 4-phosphate synthase (COG0108; EC 4.1.99.12): RA156_RS04475 (WP_306643173.1, 370 aa)
- RibE, 6,7-dimethyl-8-ribityllumazine synthase (COG0054; EC 2.5.1.78): RA156_RS05350 (WP_306643482.1, 172 aa)
- RibC, Riboflavin synthase (COG0307; EC 2.5.1.9): RA156_RS13210 (WP_306640738.1, 204 aa)
- RibF1, FAD synthase (COG0196; EC 2.7.7.2): RA156_RS00260 (WP_306641812.1, 292 aa)
Not found in this genome: gch3 (COG2429), ArfB (COG1402), RibCA (COG1731), RifK (COG1339), RibL (COG0615)
